# Sim2
Organism: Mus musculus (translated from human by orthology)
Evidence: text mining, prediction, high-throughput screens or automatic expansion of pathway diagrams; not curated as such by hand
Identifier: Q61079
Protein name: Single-minded homolog 2

Text-mined or predicted regulation:
- Sim2 (Single-minded homolog 2) induces transcription of Sim2 [ExTRI; PMID 11404025]
- Transcription factors without a cited paper, each regulates transcription of Sim2: Cbx2, E2f6, Kdm5b, Nanog, Pcgf2, Znf263 [ReMap, DoRothEA confidence D]; Cebpa, Ctcf, E2f1, Egr1, Foxa1, Gata2, Gata3, Hnf4a, Mitf, Sox2, Stat1, Tfap2c [PAZAR, DoRothEA confidence D]; Ctbp2, Suz12, Tcf12 [ENCODE-proximal]; Prdm14 [PAZAR, ReMap, DoRothEA confidence B]